UMP biosynthesis via de novo pathway in Streptomyces fagopyri

Class: Pyrimidine metabolism. Proteins placed by automatic annotation (unreviewed entries).

Sub-pathway: (S)-dihydroorotate from bicarbonate
Step 1 of 3: carbamoyl-phosphate synthase (glutamine-hydrolyzing) (EC 6.3.5.5); glutaminase (EC 3.5.1.2). Genes: carA (GFH48_33130, A0A5Q0LK22)
  hydrogencarbonate + L-glutamine + 2 ATP + H2O = carbamoyl phosphate + L-glutamate + 2 ADP + phosphate + 2 H(+) [RHEA:18633]
  L-glutamine + H2O = L-glutamate + NH4(+) [RHEA:15889]
Step 1 of 3: carbamoyl-phosphate synthase (glutamine-hydrolyzing) (EC 6.3.5.5); carbamoyl-phosphate synthase (ammonia) (EC 6.3.4.16). Genes: carB (GFH48_33135, A0A5Q0LLR6)
  hydrogencarbonate + L-glutamine + 2 ATP + H2O = carbamoyl phosphate + L-glutamate + 2 ADP + phosphate + 2 H(+) [RHEA:18633]
  hydrogencarbonate + NH4(+) + 2 ATP = carbamoyl phosphate + 2 ADP + phosphate + 2 H(+) [RHEA:18029]
Step 2 of 3: aspartate carbamoyltransferase (EC 2.1.3.2). Genes: pyrB (GFH48_33115, A0A5Q0LJW5)
  carbamoyl phosphate + L-aspartate = N-carbamoyl-L-aspartate + phosphate + H(+) [RHEA:20013]
Step 3 of 3: dihydroorotase (EC 3.5.2.3). Genes: pyrC (GFH48_33120, A0A5Q0LKA1)
  (S)-dihydroorotate + H2O = N-carbamoyl-L-aspartate + H(+) [RHEA:24296]

Sub-pathway: orotate from (S)-dihydroorotate (quinone route)
Step 1 of 1: dihydroorotate dehydrogenase (quinone) (EC 1.3.5.2). Genes: pyrD (GFH48_33140, A0A5Q0LM43)
  (S)-dihydroorotate + a quinone = orotate + a quinol [RHEA:30187]

Sub-pathway: UMP from orotate
Step 1 of 2: orotate phosphoribosyltransferase (EC 2.4.2.10). Genes: pyrE (GFH48_19540, A0A5Q0LF87)
  orotidine 5'-phosphate + diphosphate = orotate + 5-phospho-alpha-D-ribose 1-diphosphate [RHEA:10380]
Step 2 of 2: orotidine-5'-phosphate decarboxylase (EC 4.1.1.23). Genes: pyrF (GFH48_33145, A0A5Q0LKB3)
  orotidine 5'-phosphate + H(+) = UMP + CO2 [RHEA:11596]
